# Predicted complex ADAMTS14-ISCU-LY86
Organism: Homo sapiens
Complex Portal accession: CPX-15375

Components:
1. LY86 (Lymphocyte antigen 86, UniProt O95711)
2. ADAMTS14 (A disintegrin and metalloproteinase with thrombospondin motifs 14, UniProt Q8WXS8)
3. ISCU (Iron-sulfur cluster assembly enzyme ISCU, UniProt Q9H1K1)

hu.MAP: huMAP3_14759.1
Evidence: machine learning method evidence used in automatic assertion (ECO:0008004)